Organism: Fermentimonas caenicola. Proteins placed by automatic annotation (unreviewed entries).

Member: lipid IVA 3-deoxy-D-manno-octulosonic acid transferase (EC 2.4.99.12). Genes: ING2E5B_1906 (A0A098C2K2)
  lipid IVA (E. coli) + CMP-3-deoxy-beta-D-manno-octulosonate = alpha-Kdo-(2->6)-lipid IVA (E. coli) + CMP + H(+) [RHEA:28066]

Pathway: LPS core biosynthesis (bacterial outer membrane biogenesis) in Fermentimonas caenicola.
